Cholesterol metabolism in Kosakonia sacchari SP1
Subsystem of AGORA2 Kosakonia sacchari SP1, a genome-scale metabolic model of Kosakonia sacchari SP1, version 2.01. It holds 4 reactions and 3 genes.
Reactions are grouped by the subsystem they have in other AGORA2 strains.

reaction | equation | compartment | EC | gene rule | PMID
DMATT: Dimethylallyltranstransferase | Dimethylallyl diphosphate + Isopentenyl diphosphate → Geranyl diphosphate + Diphosphate | cytoplasm | 2.5.1.1 | ispA [C813_RS40775] and unknown gene and ispB [C813_RS25535] and unknown gene | -
GRTT: Geranyltranstransferase | Geranyl diphosphate + Isopentenyl diphosphate → Farnesyl diphosphate + Diphosphate | cytoplasm | 2.5.1.10 | unknown gene and ispA [C813_RS40775] and ispB [C813_RS25535] and unknown gene | -
FRTT: Farnesyltranstransferase | Farnesyl diphosphate + Isopentenyl diphosphate → 2-trans,6-trans,10-trans-geranylgeranyl diphosphate(3-) + Diphosphate | cytoplasm | 2.5.1.29 | ispB [C813_RS25535] | -
FT: Farnesyltranstransferase (Trans, Trans, Cis-Geranylgeranyl Diphosphate-Generating) | Farnesyl diphosphate + Isopentenyl diphosphate → Diphosphate + trans,trans,cis-Geranylgeranyl diphosphate | cytoplasm | 2.5.1.- | ispU [C813_RS41720] | -